# Steroid degradation - Aurantimicrobium minutum
KEGG pathway amin00984
Organism: Aurantimicrobium minutum (Prokaryotes > Bacteria > Actinomycetota > Aurantimicrobium)
Genes are placed on KEGG's reference pathway by orthology. The organism may not use every step.
Only part of this genome's gene assignments is listed here.
Class: Metabolism > Xenobiotics biodegradation and metabolism

Reactions:
3-[(3aS,4S,5R,7aS)-5-Hydroxy-7a-methyl-1-oxooctahydro-1H-inden-4-yl]-3-oxopropanoyl-CoA => Acetyl-CoA + (3aS,4S,5R,7aS)-5-Hydroxy-7a-methyl-1-oxooctahydro-1H-indene-4-carboxyl-CoA. 3-[(3aS,4S,5R,7aS)-5-Hydroxy-7a-methyl-1-oxooctahydro-1H-inden-4-yl]-3-oxopropanoyl-CoA + CoA <=> (3aS,4S,5R,7aS)-5-Hydroxy-7a-methyl-1-oxooctahydro-1H-indene-4-carboxyl-CoA + Acetyl-CoA (R13479, EC 2.3.1.16). Catalysed by acetyl-CoA acyltransferase: AUMI_14920.
9-Carboxy-6-methyl-3,7-dioxononanoyl-CoA => Acetyl-CoA + 7-Carboxy-4-methyl-5-oxoheptanoyl-CoA. 9-Carboxy-6-methyl-3,7-dioxononanoyl-CoA + CoA <=> 7-Carboxy-4-methyl-5-oxoheptanoyl-CoA + Acetyl-CoA (R13483, EC 2.3.1.16). Catalysed by acetyl-CoA acyltransferase: AUMI_14920.
3,24-Dioxocholest-4-en-26-oyl-CoA => Propanoyl-CoA + 3-Oxochol-4-en-24-oyl-CoA. 3,24-Dioxocholest-4-en-26-oyl-CoA + CoA <=> 3-Oxochol-4-en-24-oyl-CoA + Propanoyl-CoA (R13467, EC 2.3.1.16). Catalysed by acetyl-CoA acyltransferase: AUMI_14920.
3,22-Dioxochol-4-en-24-oyl-CoA => Acetyl-CoA + 3-Oxopregnene-20-carboxyl-CoA. 3,22-Dioxochol-4-en-24-oyl-CoA + CoA <=> 3-Oxopregnene-20-carboxyl-CoA + Acetyl-CoA (R13471, EC 2.3.1.16). Catalysed by acetyl-CoA acyltransferase: AUMI_14920.
